MapMan bin: Lipid metabolism > fatty acid metabolism > endoplasmic reticulum-localized fatty acid elongase (FAE) system > fatty acid elongation complex > acyl-CoA dehydratase (PTPLA)
Species: Physcomitrium patens
Database: MapMan bin assignment (MapMan store resource 542)
Identifier: 5.1.6.1.4
Parent bin: Lipid metabolism > fatty acid metabolism > endoplasmic reticulum-localized fatty acid elongase (FAE) system > fatty acid elongation complex

Genes assigned to this bin (1):
- pp3c12_26220v3.1
